Organism: Beta vulgaris subsp. vulgaris
Source: MapMan bin assignment (MapMan store resource 534)

Genes assigned to this bin (1):
- bv3_065060_qrut

MapMan bin: Chromatin organisation > post-translational histone modification > histone methylation > arginine methylation > TDRD3-TOP3B methyl-arginine reader complex > topoisomerase component TOP3b
Identifier: 12.3.1.2.3.2
Parent bin: Chromatin organisation > post-translational histone modification > histone methylation > arginine methylation > TDRD3-TOP3B methyl-arginine reader complex
